Malonyl-CoA biosynthesis in Micromonas commoda

Class: Lipid metabolism. Proteins placed by automatic annotation (unreviewed entries).

Sub-pathway: malonyl-CoA from acetyl-CoA
Step 1 of 1: biotin carboxylase (EC 6.3.4.14); acetyl-CoA carboxylase (EC 6.4.1.2). Genes: MICPUN_104872 (C1E9G9), MICPUN_113382 (C1FD95)
  N(6)-biotinyl-L-lysyl-[protein] + hydrogencarbonate + ATP = N(6)-carboxybiotinyl-L-lysyl-[protein] + ADP + phosphate + H(+) [RHEA:13501]
  hydrogencarbonate + acetyl-CoA + ATP = malonyl-CoA + ADP + phosphate + H(+) [RHEA:11308]
